Organism: Mammaliicoccus stepanovicii. Proteins placed by automatic annotation (unreviewed entries).

Sub-pathway: acetyl-CoA from acetate
Step 1 of 2: acetate kinase (EC 2.7.2.1). Genes: ackA (SAMEA4384403_01035, A0A239Z0I4)
  acetate + ATP = acetyl phosphate + ADP [RHEA:11352]
Step 2 of 2: phosphate acetyltransferase (EC 2.3.1.8). Genes: pta_2 (SAMEA4384403_02279, A0A240A8V2)
  acetyl-CoA + phosphate = acetyl phosphate + CoA [RHEA:19521]

Not placed at a step:
Other members. Genes: pta_1 (SAMEA4384403_01259, A0A239Z713)

Pathway: acetyl-CoA biosynthesis (metabolic intermediate biosynthesis) in Mammaliicoccus stepanovicii.
